AGORA2 Bradyrhizobium japonicum E109: Fatty acid oxidation
Organism: Bradyrhizobium japonicum E109
9 reactions and 19 genes.

- Acetyl-CoA + Butanoyl-CoA <-> 3-Oxohexanoyl-CoA + CoA in the cytosol. acetyl-CoA C-acyltransferase (butanoyl-CoA) (r) (EC 2.3.1.16), encoded by (Bradyrhizobium_japonicum_E109__.RAST.CDS.9038 or Bradyrhizobium_japonicum_E109__.RAST.CDS.1983 or Bradyrhizobium_japonicum_E109__.RAST.CDS.7735 or Bradyrhizobium_japonicum_E109__.RAST.CDS.6187 or Bradyrhizobium_japonicum_E109__.RAST.CDS.6158 or Bradyrhizobium_japonicum_E109__.RAST.CDS.8769 or Bradyrhizobium_japonicum_E109__.RAST.CDS.1597 or Bradyrhizobium_japonicum_E109__.RAST.CDS.3695) or (Bradyrhizobium_japonicum_E109__.RAST.CDS.9038 or Bradyrhizobium_japonicum_E109__.RAST.CDS.1983 or Bradyrhizobium_japonicum_E109__.RAST.CDS.7735 or Bradyrhizobium_japonicum_E109__.RAST.CDS.6486 or Bradyrhizobium_japonicum_E109__.RAST.CDS.4677 or Bradyrhizobium_japonicum_E109__.RAST.CDS.8769 or Bradyrhizobium_japonicum_E109__.RAST.CDS.250 or Bradyrhizobium_japonicum_E109__.RAST.CDS.6158 or Bradyrhizobium_japonicum_E109__.RAST.CDS.1597 or Bradyrhizobium_japonicum_E109__.RAST.CDS.3695).
- Acetyl-CoA + Hexanoyl-CoA (n-C6:0CoA) <-> 3-Oxooctanoyl-CoA + CoA in the cytosol. acetyl-CoA C-acyltransferase (hexanoyl-CoA) (r) (EC 2.3.1.16), encoded by Bradyrhizobium_japonicum_E109__.RAST.CDS.6158 or Bradyrhizobium_japonicum_E109__.RAST.CDS.8769 or Bradyrhizobium_japonicum_E109__.RAST.CDS.3695 or Bradyrhizobium_japonicum_E109__.RAST.CDS.1597 or Bradyrhizobium_japonicum_E109__.RAST.CDS.6187 or Bradyrhizobium_japonicum_E109__.RAST.CDS.9038 or Bradyrhizobium_japonicum_E109__.RAST.CDS.7735 or Bradyrhizobium_japonicum_E109__.RAST.CDS.1983.
- Acetyl-CoA + Octanoyl-CoA (n-C8:0CoA) <-> 3-Oxodecanoyl-CoA + CoA in the cytosol. acetyl-CoA C-acyltransferase (octanoyl-CoA) (r) (EC 2.3.1.16), encoded by Bradyrhizobium_japonicum_E109__.RAST.CDS.6158 or Bradyrhizobium_japonicum_E109__.RAST.CDS.8769 or Bradyrhizobium_japonicum_E109__.RAST.CDS.3695 or Bradyrhizobium_japonicum_E109__.RAST.CDS.1597 or Bradyrhizobium_japonicum_E109__.RAST.CDS.9038 or Bradyrhizobium_japonicum_E109__.RAST.CDS.1983 or Bradyrhizobium_japonicum_E109__.RAST.CDS.7735 or Bradyrhizobium_japonicum_E109__.RAST.CDS.6187.
- Acetyl-CoA + Decanoyl-CoA (n-C10:0CoA) <-> 3-Oxododecanoyl-CoA + CoA in the cytosol. acetyl-CoA C-acyltransferase (decanoyl-CoA) (r) (EC 2.3.1.16), encoded by Bradyrhizobium_japonicum_E109__.RAST.CDS.6187 or Bradyrhizobium_japonicum_E109__.RAST.CDS.9038 or Bradyrhizobium_japonicum_E109__.RAST.CDS.7735 or Bradyrhizobium_japonicum_E109__.RAST.CDS.1983 or Bradyrhizobium_japonicum_E109__.RAST.CDS.8769 or Bradyrhizobium_japonicum_E109__.RAST.CDS.6158 or Bradyrhizobium_japonicum_E109__.RAST.CDS.1597 or Bradyrhizobium_japonicum_E109__.RAST.CDS.3695.
- Acetyl-CoA + Dodecanoyl-CoA (n-C12:0CoA) <-> 3-Oxotetradecanoyl-CoA + CoA in the cytosol. acetyl-CoA C-acyltransferase (dodecanoyl-CoA) (r) (EC 2.3.1.16), encoded by Bradyrhizobium_japonicum_E109__.RAST.CDS.8769 or Bradyrhizobium_japonicum_E109__.RAST.CDS.6158 or Bradyrhizobium_japonicum_E109__.RAST.CDS.1597 or Bradyrhizobium_japonicum_E109__.RAST.CDS.3695 or Bradyrhizobium_japonicum_E109__.RAST.CDS.9038 or Bradyrhizobium_japonicum_E109__.RAST.CDS.7735 or Bradyrhizobium_japonicum_E109__.RAST.CDS.1983 or Bradyrhizobium_japonicum_E109__.RAST.CDS.6187.
- Acetyl-CoA + Tetradecanoyl-CoA (n-C14:0CoA) <-> 3-oxopalmitoyl-CoA(4-) + CoA in the cytosol. acetyl-CoA C-acyltransferase (tetradecanoyl-CoA) (r) (EC 2.3.1.16), encoded by Bradyrhizobium_japonicum_E109__.RAST.CDS.3695 or Bradyrhizobium_japonicum_E109__.RAST.CDS.1597 or Bradyrhizobium_japonicum_E109__.RAST.CDS.6158 or Bradyrhizobium_japonicum_E109__.RAST.CDS.8769 or Bradyrhizobium_japonicum_E109__.RAST.CDS.6187 or Bradyrhizobium_japonicum_E109__.RAST.CDS.1983 or Bradyrhizobium_japonicum_E109__.RAST.CDS.7735 or Bradyrhizobium_japonicum_E109__.RAST.CDS.9038.
- Acetyl-CoA + ATP + Bicarbonate -> ADP + H+ + Malonyl-CoA + phosphate in the cytosol. Acetyl Coenzyme A Carboxylase (EC 6.4.1.2), encoded by Bradyrhizobium_japonicum_E109__.RAST.CDS.4739 or (Bradyrhizobium_japonicum_E109__.RAST.CDS.6175 or Bradyrhizobium_japonicum_E109__.RAST.CDS.4739).
- acyl carrier protein + Malonyl-CoA <-> CoA + Malonyl-[acyl-carrier protein] in the cytosol. Malonyl Coenzyme A-Acp Transacylase (EC 2.3.1.85), encoded by Bradyrhizobium_japonicum_E109__.RAST.CDS.5993 or Bradyrhizobium_japonicum_E109__.RAST.CDS.6550.
- acyl carrier protein + Acetyl-CoA <-> Acetyl-ACP + CoA in the cytosol. Acetyl Coenzyme A Acp Transacylase (EC 2.3.1.38), encoded by (Bradyrhizobium_japonicum_E109__.RAST.CDS.5990 or Bradyrhizobium_japonicum_E109__.RAST.CDS.7610 or Bradyrhizobium_japonicum_E109__.RAST.CDS.6329) and Bradyrhizobium_japonicum_E109__.RAST.CDS.4917.

Genes: Bradyrhizobium_japonicum_E109__.RAST.CDS.9038, Bradyrhizobium_japonicum_E109__.RAST.CDS.1983, Bradyrhizobium_japonicum_E109__.RAST.CDS.7735, Bradyrhizobium_japonicum_E109__.RAST.CDS.6187, Bradyrhizobium_japonicum_E109__.RAST.CDS.6158, Bradyrhizobium_japonicum_E109__.RAST.CDS.8769, Bradyrhizobium_japonicum_E109__.RAST.CDS.1597, Bradyrhizobium_japonicum_E109__.RAST.CDS.3695, Bradyrhizobium_japonicum_E109__.RAST.CDS.6486, Bradyrhizobium_japonicum_E109__.RAST.CDS.4677, Bradyrhizobium_japonicum_E109__.RAST.CDS.250, Bradyrhizobium_japonicum_E109__.RAST.CDS.4739, Bradyrhizobium_japonicum_E109__.RAST.CDS.6175, Bradyrhizobium_japonicum_E109__.RAST.CDS.5990, Bradyrhizobium_japonicum_E109__.RAST.CDS.7610, Bradyrhizobium_japonicum_E109__.RAST.CDS.6329, Bradyrhizobium_japonicum_E109__.RAST.CDS.4917, Bradyrhizobium_japonicum_E109__.RAST.CDS.5993, Bradyrhizobium_japonicum_E109__.RAST.CDS.6550